# Alanine, aspartate and glutamate metabolism - Providencia manganoxydans
KEGG pathway pmag00250
Organism: Providencia manganoxydans (Prokaryotes > Bacteria > Enterobacteria > Providencia)
Genes are placed on KEGG's reference pathway by orthology. The organism may not use every step.
Only part of this genome's gene assignments is listed here.
Class: Metabolism > Amino acid metabolism

## Reactions
* Succinate semialdehyde => Succinate. Succinate semialdehyde + NAD+ + H2O <=> Succinate + NADH + H+ (R00713, EC 1.2.1.16). Catalysed by succinate-semialdehyde dehydrogenase / glutarate-semialdehyde dehydrogenase: JI723_03320.
* Succinate semialdehyde => Succinate. Succinate semialdehyde + NADP+ + H2O <=> Succinate + NADPH + H+ (R00714, EC 1.2.1.16, 1.2.1.79). Catalysed by succinate-semialdehyde dehydrogenase / glutarate-semialdehyde dehydrogenase: JI723_03320.
* L-Glutamate <=> Ammonia + 2-Oxoglutarate. L-Glutamate + NADP+ + H2O <=> 2-Oxoglutarate + Ammonia + NADPH + H+ (R00248, EC 1.4.1.13, 1.4.1.4). Catalysed by glutamate dehydrogenase (NADP+): gdhA (JI723_00490); glutamate synthase (NADPH) large chain: gltB (JI723_16450).
* L-Glutamine + 2-Oxoglutarate => L-Glutamate. 2 L-Glutamate + NADP+ <=> L-Glutamine + 2-Oxoglutarate + NADPH + H+ (R00114, EC 1.4.1.13). Catalysed by glutamate synthase (NADPH) large chain: gltB.
* L-Glutamate => L-Glutamine. ATP + L-Glutamate + Ammonia <=> ADP + Orthophosphate + L-Glutamine (R00253, EC 6.3.1.2). Catalysed by glutamine synthetase: glnA (JI723_01620).
* L-Glutamine => Ammonia + L-Glutamate. L-Glutamine + H2O <=> L-Glutamate + Ammonia (R00256, EC 3.5.1.2, 6.3.5.5). Catalysed by glutaminase: glsB (JI723_04570); carbamoyl-phosphate synthase large subunit: carB (JI723_03670); carbamoyl-phosphate synthase small subunit: carA (JI723_03665).
* L-Glutamine => Carbamoyl phosphate. 2 ATP + L-Glutamine + HCO3- + H2O <=> 2 ADP + Orthophosphate + L-Glutamate + Carbamoyl phosphate (R00575, EC 6.3.5.5). Catalysed by carbamoyl-phosphate synthase large subunit: carB; carbamoyl-phosphate synthase small subunit: carA.
* L-Glutamine => D-Glucosamine 6-phosphate. L-Glutamine + D-Fructose 6-phosphate <=> L-Glutamate + D-Glucosamine 6-phosphate (R00768, EC 2.6.1.16). Catalysed by glutamine---fructose-6-phosphate transaminase (isomerizing): glmS (JI723_00170).
* L-Glutamine => 5-Phosphoribosylamine. 5-Phosphoribosylamine + Diphosphate + L-Glutamate <=> L-Glutamine + 5-Phospho-alpha-D-ribose 1-diphosphate + H2O (R01072, EC 2.4.2.14). Catalysed by amidophosphoribosyltransferase: purF (JI723_07960).
* (S)-1-Pyrroline-5-carboxylate <=> L-Glutamate. (S)-1-Pyrroline-5-carboxylate + NAD+ + 2 H2O <=> L-Glutamate + NADH + H+ (R00707, EC 1.2.1.88). Catalysed by RHH-type transcriptional regulator, proline utilization regulon repressor / proline dehydrogenase / delta 1-pyrroline-5-carboxylate dehydrogenase: putA (JI723_13140).
* (S)-1-Pyrroline-5-carboxylate <=> L-Glutamate. (S)-1-Pyrroline-5-carboxylate + NADP+ + 2 H2O <=> L-Glutamate + NADPH + H+ (R00708, EC 1.2.1.88). Catalysed by RHH-type transcriptional regulator, proline utilization regulon repressor / proline dehydrogenase / delta 1-pyrroline-5-carboxylate dehydrogenase: putA.
* L-Alanine <=> Pyruvate. L-Alanine + 2-Oxoglutarate <=> Pyruvate + L-Glutamate (R00258, EC 2.6.1.2). Catalysed by alanine-synthesizing transaminase: JI723_08045.
* L-Aspartate <=> Oxaloacetate. L-Aspartate + 2-Oxoglutarate <=> Oxaloacetate + L-Glutamate (R00355, EC 2.6.1.1). Catalysed by aspartate aminotransferase: JI723_13645.
* L-Aspartate => Oxaloacetate. L-Aspartate + H2O + Oxygen <=> Oxaloacetate + Ammonia + Hydrogen peroxide (R00357, EC 1.4.3.16). Catalysed by L-aspartate oxidase: nadB (JI723_07120).
* L-Asparagine => L-Aspartate. L-Asparagine + H2O <=> L-Aspartate + Ammonia (R00485, EC 3.5.1.1). Catalysed by L-asparaginase: ansA (JI723_09630), ansB (JI723_14225).
* L-Aspartate => Fumarate. L-Aspartate <=> Fumarate + Ammonia (R00490, EC 4.3.1.1). Catalysed by aspartate ammonia-lyase: aspA (JI723_17100).
* N6-(1,2-Dicarboxyethyl)-AMP => Fumarate. N6-(1,2-Dicarboxyethyl)-AMP <=> Fumarate + AMP (R01083, EC 4.3.2.2). Catalysed by adenylosuccinate lyase: purB (JI723_08950).
* L-Aspartate => N-Carbamoyl-L-aspartate. Carbamoyl phosphate + L-Aspartate <=> Orthophosphate + N-Carbamoyl-L-aspartate (R01397, EC 2.1.3.2). Catalysed by aspartate carbamoyltransferase catalytic subunit: pyrB (JI723_17955).
* L-Aspartate => N-(L-Arginino)succinate. ATP + L-Citrulline + L-Aspartate <=> AMP + Diphosphate + N-(L-Arginino)succinate (R01954, EC 6.3.4.5). Catalysed by argininosuccinate synthase: JI723_19175.
* N-(L-Arginino)succinate => Fumarate. N-(L-Arginino)succinate <=> Fumarate + L-Arginine (R01086, EC 4.3.2.1). Catalysed by argininosuccinate lyase: argH (JI723_19170).
